Novobiocin biosynthesis - Cronobacter turicensis
KEGG pathway ctu00401
Organism: Cronobacter turicensis (Prokaryotes > Bacteria > Enterobacteria > Cronobacter)
Derived from the reference map by orthology, which does not show that the pathway is active here.
Class: Metabolism > Biosynthesis of other secondary metabolites

[Reactions]
* L-Tyrosine <=> 3-(4-Hydroxyphenyl)pyruvate. L-Tyrosine + 2-Oxoglutarate <=> 3-(4-Hydroxyphenyl)pyruvate + L-Glutamate (R00734, EC 2.6.1.1, 2.6.1.57, 2.6.1.9). Catalysed by aspartate aminotransferase: aspC (CTU_15360); histidinol-phosphate aminotransferase: hisC (CTU_27180); aromatic-amino-acid transaminase: tyrB (CTU_37610).
* Prephenate => 3-(4-Hydroxyphenyl)pyruvate. Prephenate + NAD+ <=> 3-(4-Hydroxyphenyl)pyruvate + CO2 + NADH + H+ (R01728, EC 1.3.1.12). Catalysed by chorismate mutase / prephenate dehydrogenase: tyrA (CTU_31890).
